A KEGG organism pathway
Organism: Corynebacterium casei (Prokaryotes > Bacteria > Actinomycetota > Corynebacterium)
The steps and any description are KEGG's general ones. This genome's genes are matched to them by orthology.

## Reaction sequence 1 (genes listed for only part of it)
(1) Phenylacetic acid => Phenylacetyl-CoA. ATP + Phenylacetic acid + CoA <=> AMP + Diphosphate + Phenylacetyl-CoA (R02539, EC 6.2.1.30). Catalysed by phenylacetate-CoA ligase: CCASEI_13665.
(2) Phenylacetyl-CoA => 2-(1,2-Epoxy-1,2-dihydrophenyl)acetyl-CoA. Phenylacetyl-CoA + Oxygen + NADPH + H+ <=> 2-(1,2-Epoxy-1,2-dihydrophenyl)acetyl-CoA + H2O + NADP+ (R09838, EC 1.14.13.149). Catalysed by ring-1,2-phenylacetyl-CoA epoxidase subunit PaaA: paaA (CCASEI_13680); ring-1,2-phenylacetyl-CoA epoxidase subunit PaaB: paaB (CCASEI_13685); ring-1,2-phenylacetyl-CoA epoxidase subunit PaaC: CCASEI_13690; ring-1,2-phenylacetyl-CoA epoxidase subunit PaaD: CCASEI_13695; ring-1,2-phenylacetyl-CoA epoxidase subunit PaaE: CCASEI_13700.
(3) 2-(1,2-Epoxy-1,2-dihydrophenyl)acetyl-CoA => 2-Oxepin-2(3H)-ylideneacetyl-CoA. Reaction R09837. No gene is listed for this step.
(4) 2-Oxepin-2(3H)-ylideneacetyl-CoA => 3-Oxo-5,6-dehydrosuberyl-CoA semialdehyde. 2-Oxepin-2(3H)-ylideneacetyl-CoA + H2O <=> 3-Oxo-5,6-dehydrosuberyl-CoA semialdehyde (R09836, EC 3.3.2.12). Catalysed by oxepin-CoA hydrolase / 3-oxo-5,6-dehydrosuberyl-CoA semialdehyde dehydrogenase: CCASEI_13730.
(5) 3-Oxo-5,6-dehydrosuberyl-CoA semialdehyde => 3-Oxo-5,6-dehydrosuberyl-CoA. 3-Oxo-5,6-dehydrosuberyl-CoA semialdehyde + NADP+ + H2O <=> 3-Oxo-5,6-dehydrosuberyl-CoA + NADPH + H+ (R09820, EC 1.2.1.91). Catalysed by oxepin-CoA hydrolase / 3-oxo-5,6-dehydrosuberyl-CoA semialdehyde dehydrogenase: CCASEI_13730.
(6) 3-Oxo-5,6-dehydrosuberyl-CoA => 5-Carboxy-2-pentenoyl-CoA. Reaction R09839. No gene is listed for this step.
(7) 5-Carboxy-2-pentenoyl-CoA => (3S)-3-Hydroxyadipyl-CoA. 5-Carboxy-2-pentenoyl-CoA + H2O <=> (3S)-3-Hydroxyadipyl-CoA (R06942, EC 4.2.1.17). Catalysed by enoyl-CoA hydratase: CCASEI_04165.
(8) (3S)-3-Hydroxyadipyl-CoA => 3-Oxoadipyl-CoA. (3S)-3-Hydroxyadipyl-CoA + NAD+ <=> 3-Oxoadipyl-CoA + NADH + H+ (R06941, EC 1.1.1.157). Catalysed by 3-hydroxybutyryl-CoA dehydrogenase: CCASEI_13720.
(9) 3-Oxoadipyl-CoA => Succinyl-CoA. Reaction R00829. No gene is listed for this step.

## Further reactions
* trans-Cinnamate => cis-3-(3-Carboxyethenyl)-3,5-cyclohexadiene-1,2-diol. trans-Cinnamate + Oxygen + NADH + H+ <=> cis-3-(3-Carboxyethenyl)-3,5-cyclohexadiene-1,2-diol + NAD+ (R06783, EC 1.14.12.19). Catalysed by 3-phenylpropionate/trans-cinnamate dioxygenase ferredoxin reductase component: CCASEI_11950.
* Phenylpropanoate => cis-3-(Carboxy-ethyl)-3,5-cyclo-hexadiene-1,2-diol. Phenylpropanoate + Oxygen + NADH + H+ <=> cis-3-(Carboxy-ethyl)-3,5-cyclo-hexadiene-1,2-diol + NAD+ (R06782, EC 1.14.12.19). Catalysed by 3-phenylpropionate/trans-cinnamate dioxygenase ferredoxin reductase component: CCASEI_11950.
* Phenylacetyl-CoA => Phenylacetic acid. Phenylacetyl-CoA + H2O <=> Phenylacetic acid + CoA (R09840, EC 3.1.2.-). Catalysed by acyl-CoA thioesterase: CCASEI_13675.
* Phenylpyruvate <=> L-Phenylalanine. L-Phenylalanine + 2-Oxoglutarate <=> Phenylpyruvate + L-Glutamate (R00694, EC 2.6.1.9). Catalysed by histidinol-phosphate aminotransferase: CCASEI_13910, CCASEI_05730.
* D-Phenylalanine => Phenylpyruvate. D-Phenylalanine + H2O + Quinone <=> Phenylpyruvate + Ammonia + Hydroquinone (R01374, EC 1.4.5.1). Catalysed by D-amino-acid dehydrogenase: CCASEI_03625.
* 2-Phenylacetamide => Phenylacetic acid. 2-Phenylacetamide + H2O <=> Phenylacetic acid + Ammonia (R02540, EC 3.5.1.4). Catalysed by amidase: CCASEI_13415, CCASEI_13320.

## Compounds on the reference map, across all species
Pyruvate; Acetyl-CoA; Succinate; L-Phenylalanine; L-Tyrosine; Acetaldehyde; Succinyl-CoA; Fumarate; Phenylpyruvate; trans-Cinnamate; Benzoyl-CoA; Phenylacetyl-CoA; 2-Hydroxy-2,4-pentadienoate; Phenylacetaldehyde; 4-Hydroxyphenylacetate; 3-(2-Hydroxyphenyl)propanoate; trans-2-Hydroxycinnamate; alpha-Oxo-benzeneacetic acid; 3-Oxoadipyl-CoA; D-Phenylalanine; 2-Phenylacetamide; 2-Hydroxy-3-phenylpropenoate; N-Acetyl-L-phenylalanine; 4-Hydroxy-2-oxopentanoate; 3-(2,3-Dihydroxyphenyl)propanoate; Phenylacetylglutamine; 2-Hydroxy-6-oxonona-2,4-diene-1,9-dioate; Phenethylamine; 3-Hydroxyphenylacetate; Phenylacetylglycine; Phenyllactate; Phenylpropanoate; 2-Hydroxyphenylacetate; Phenylethyl alcohol; 2,6-Dihydroxyphenylacetate; Phenylacetic acid; 3-(3-Hydroxyphenyl)propanoic acid; cis-3-(Carboxy-ethyl)-3,5-cyclo-hexadiene-1,2-diol; trans-3-Hydroxycinnamate; cis-3-(3-Carboxyethenyl)-3,5-cyclohexadiene-1,2-diol; trans-2,3-Dihydroxycinnamate; 2-Hydroxy-6-ketononatrienedioate; 5-Carboxy-2-pentenoyl-CoA; (3S)-3-Hydroxyadipyl-CoA; Phenylglyoxylyl-CoA; 3-Oxo-5,6-dehydrosuberyl-CoA; 3-Oxo-5,6-dehydrosuberyl-CoA semialdehyde; 2-Oxepin-2(3H)-ylideneacetyl-CoA; 2-(1,2-Epoxy-1,2-dihydrophenyl)acetyl-CoA

The pathway described above: Phenylalanine metabolism - Corynebacterium casei
KEGG pathway ccg00360
Class: Metabolism > Amino acid metabolism

## Related pathways
* Glycolysis / Gluconeogenesis; Citrate cycle (TCA cycle); Tyrosine metabolism; Benzoate degradation; Phenylalanine, tyrosine and tryptophan biosynthesis; Styrene degradation
